One subsystem of EMBL GEMs Paenibacillus pinihumi DSM 23905 JCM 16419, a genome-scale metabolic model of Paenibacillus pinihumi DSM 23905 JCM 16419: 13 reactions and 19 genes.
The model file names no subsystems; reactions are grouped by the subsystem or pathway that their identifiers have in BiGG, VMH, KEGG or MetaCyc, so a group may be only a fragment of its pathway.

1. Aspartate kinase, EC 2.7.2.4
   L-Aspartate + ATP <-> 4-Phospho-L-aspartate + ADP  (cytosol)
   Genes: WP_028559998.1 or WP_028561379.1

2. L-allo-threonine dehydrogenase, EC 1.1.1.381
   L-Allo-threonine + NADP+ <-> L-2-Amino-3-oxobutanoate + H+ + NADPH  (cytosol)
   Genes: WP_028558919.1 or WP_028560245.1

3. Homoserine dehydrogenase (NADPH), EC 1.1.1.3
   L-Homoserine + NADP+ <-> L-Aspartate 4-semialdehyde + H+ + NADPH  (cytosol)
   Genes: WP_028561844.1

4. Dihydrodipicolinate synthase
   L-Aspartate 4-semialdehyde + Pyruvate -> 2,3-Dihydrodipicolinate + H+ + 2 H2O  (cytosol)
   Genes: WP_028561378.1

5. Dihydrodipicolinate reductase (NADPH), EC 1.3.1.26
   2,3-Dihydrodipicolinate + H+ + NADPH -> NADP+ + 2,3,4,5-Tetrahydrodipicolinate  (cytosol)
   Genes: WP_028561261.1

6. Tetrahydrodipicolinate succinylase, EC 2.3.1.117
   H2O + Succinyl-CoA + 2,3,4,5-Tetrahydrodipicolinate -> CoA + N-Succinyl-2-L-amino-6-oxoheptanedioate  (cytosol)
   Genes: WP_028559189.1

7. Succinyldiaminopimelate transaminase, EC 2.6.1.17
   2-Oxoglutarate + N-Succinyl-LL-2,6-diaminoheptanedioate <-> L-Glutamate + N-Succinyl-2-L-amino-6-oxoheptanedioate  (cytosol)
   Genes: WP_028560185.1 or WP_028562132.1

8. Homoserine kinase, EC 2.7.1.39
   ATP + L-Homoserine -> ADP + H+ + O-Phospho-L-homoserine  (cytosol)
   Genes: WP_028561843.1

9. Threonine synthase, EC 4.2.3.1
   H2O + O-Phospho-L-homoserine -> Phosphate + L-Threonine  (cytosol)
   Genes: WP_028559117.1

10. Succinyl-diaminopimelate desuccinylase, EC 3.5.1.18
   H2O + N-Succinyl-LL-2,6-diaminoheptanedioate -> LL-2,6-Diaminoheptanedioate + Succinate  (cytosol)
   Genes: WP_028561054.1 or WP_036708946.1

11. Diaminopimelate epimerase, EC 5.1.1.7
   LL-2,6-Diaminoheptanedioate <-> Meso-2,6-Diaminoheptanedioate  (cytosol)
   Genes: WP_028561507.1

12. Diaminopimelate decarboxylase, EC 4.1.1.20
   Meso-2,6-Diaminoheptanedioate + H+ -> CO2 + L-Lysine  (cytosol)
   Genes: WP_028561349.1 or WP_028561736.1 or WP_051236631.1

13. Lysine decarboxylase, EC 4.1.1.18
   H+ + L-Lysine -> 1,5-Diaminopentane + CO2  (cytosol)
   Genes: WP_028560757.1

Genes: WP_028559998.1, WP_028561379.1, WP_028558919.1, WP_028560245.1, WP_028561349.1, WP_028561736.1, WP_051236631.1, WP_028561507.1, WP_028561261.1, WP_028561378.1, WP_028561844.1, WP_028561843.1, WP_028560757.1, WP_028561054.1, WP_036708946.1, WP_028560185.1, WP_028562132.1, WP_028559189.1, WP_028559117.1

Subsystem: Threonine and Lysine Metabolism